MapMan bin: Protein translocation > nucleus > nucleocytoplasmic transport > nuclear pore complex (NPC) > linker subcomplex > scaffold nucleoporin (NUP93)
Species: Sequoiadendron giganteum
Database: MapMan bin assignment (PLAZA 5.0)
Identifier: 23.5.1.1.3.1
Parent bin: Protein translocation > nucleus > nucleocytoplasmic transport > nuclear pore complex (NPC) > linker subcomplex

Genes assigned to this bin (2):
- SEGI_19146
- SEGI_38355
